Galactose metabolism in Ameyamaea chiangmaiensis

Class: Carbohydrate metabolism. Proteins placed by automatic annotation (unreviewed entries).

Member: UDP-glucose 4-epimerase (EC 5.1.3.2). Genes: galE (HUK82_05650, A0A850P812)
  UDP-alpha-D-glucose = UDP-alpha-D-galactose [RHEA:22168]
